One CAZy family.
Mechanism: Retaining a
Clan: GH-H
3D Structure Status: ( β / α ) 8 barrel
Catalytic Nucleophile/Base: Asp (experimental)
Catalytic Proton Donor: Glu (experimental)

Activities (name, then the residues and bonds around the reacting bond, then the reactant):
EC 2.4.1.7: sucrose phosphorylase [aDGlcp 1,2 bDFruf] aPi
EC 2.4.1.329: sucrose 6'-phosphate phosphorylase [aDGlcp 1,2 bDFruf_6P] aPi
EC 2.4.1.352: a-glucosyl-glycerate phosphorylase [aDGlcp 1,X glycerate] aPi
EC 2.4.1.359: a-glucosyl-glycerol phosphorylase [aDGlcp 1,X glycerol] aPi
EC 2.4.1.-: a-glucoside phosphorylase [aDGlcp 1,X alcohol aPi
Characterized enzymes:
glucosylglycerate phosphorylase (MSGGaP;Mesil_0665), EC 2.4.1.352 - Allomeiothermus silvanus DSM 9946; GenBank ADH62582.1; UniProt D7BAR0
sucrose phosphorylase (SucP; SP; BaSP; BiSP), EC 2.4.1.7 - Bifidobacterium adolescentis DSM 20083; GenBank AAO33821.1; UniProt A0ZZH6, Q84HQ2; PDB 1R7A, 2GDU, 2GDV, 5C8B, 5M9X, 5MAN, 5MB2, 6FME
sucrose phosphorylase (Spl;BL0536), EC 2.4.1.7 - Bifidobacterium longum NCC2705; GenBank AAN24362.1; UniProt Q8G6U7
sucrose phosphorylase (SplP), EC 2.4.1.7 - Bifidobacterium longum SJ32; GenBank AAO84039.1; UniProt Q84BY1
sucrose phosphorylase (Spl; SP; SucP), EC 2.4.1.7 - Bifidobacterium longum subsp. longum JCM 1217; GenBank BAF62433.1; UniProt A5A8M5
glucosylglycerate phosphorylase (GGaP; YcjM; b1309), EC 2.4.1.352 - Escherichia coli str. K-12 substr. MG1655; GenBank AAC74391.2; UniProt P76041
sucrose 6(F)-phosphate phosphorylase (IcSPP; YM304_32550), EC 2.4.1.329 - Ilumatobacter coccineus YM16-304; GenBank BAN03569.1; UniProt A0A6C7EEG6; PDB 6S9U
sucrose phosphorylase (LaSP; GtfA2; LBA1437), EC 2.4.1.7 - Lactobacillus acidophilus NCFM; GenBank AAO21868.1; UniProt G1UB42, Q7WWP8
sucrose phosphorylase (LmSPase), EC 2.4.1.7 - Leuconostoc mesenteroides ATCC 12291; GenBank BAA14344.1; UniProt Q59495
sucrose phosphorylase (742sp), EC 2.4.1.7 - Leuconostoc mesenteroides B-742; GenBank ABS59292.1; UniProt B2BS85
sucrose phosphorylase, EC 2.4.1.7 - Leuconostoc mesenteroides NO. 165 2207198A 18
sucrose phosphorylase (LmSP1), EC 2.4.1.7 - Leuconostoc mesenteroides NRRL B-1149; GenBank AAX33736.1; UniProt Q14EH6
sucrose phosphorylase (GtfA; LmSP; LEUM_0384), EC 2.4.1.7 - Leuconostoc mesenteroides subsp. mesenteroides ATCC 8293; GenBank ABJ61506.1; UniProt Q03Z66
sucrose phosphorylase (ScrP), EC 2.4.1.7 - Limosilactobacillus reuteri LTH5448; GenBank AGK37834.1; UniProt M9ZS93
glucosylglycerol phosphorylase (GGoP; HP15_2853), EC 2.4.1.359 - Marinobacter adhaerens HP15; GenBank ADP98617.1; UniProt E4PMA5; PDB 7XDQ, 7XDR
α-glucosyl-glycerol phosphorylase (MsGGP;FWJ25_14990;GtfA), EC 2.4.1.359 - Marinobacter salinexigens ZYF650; GenBank KAA1171937.1; UniProt A0A5B0VBK8; PDB 9J1U, 9J24, 9J25
sucrose 6(F)-phosphate phosphorylas (RgSPP; SucP; RUGNEv3_61221), EC 2.4.1.329 - Mediterraneibacter gnavus E1; GenBank CCA61958.1; UniProt G4T4R6
α-glucoside phosphorylase, EC 2.4.1.- - Parageobacillus thermoglucosidasius; GenBank WP_042384192.1; UniProt A0A369WGC9, A0AAN1D5Z1, A0AB38QXM6
sucrose phosphorylase, EC 2.4.1.7 - Roseateles saccharophilus IAM 14368; GenBank AAD40317.1; UniProt Q9XBR0
sucrose 6F-phosphate phosphorylase (SphSPP; SpiBuddy_2458), EC 2.4.1.329 - Sphaerochaeta globosa str. Buddy; GenBank ADY14271.1; UniProt F0RRL2
sucrose phosphorylase (GftA;SmSP), EC 2.4.1.7 - Streptococcus mutans INGBRITT / GS5; GenBank CAA30846.1; UniProt P10249
sucrose phosphorylase (GtfA;SMU.881), EC 2.4.1.7 - Streptococcus mutans UA159; GenBank AAN58596.1; UniProt P10249
sucrose 6(F)-phosphate phosphorylase (SPP; TtSPP; Tthe_1921), EC 2.4.1.329 - Thermoanaerobacterium thermosaccharolyticum DSM 571; GenBank ADL69407.1; UniProt D9TT09; PDB 6S9V
sucrose phosphorylase (unspase), EC 2.4.1.7 - uncultured bacterium; GenBank ACJ83248.1; UniProt B8Y3Y0
glucosylglycerate phosphorylase (GGaP; Spith_0877), EC 2.4.1.352 - Winmispira thermophila DSM 6578; GenBank AEJ61152.1; UniProt G0GBS4
bifunctional glycosylglycerate phosphorylase and sucrose phosphorylase (XpGP; GtfA; ET471_17695), EC 2.4.1.7, 2.4.1.352 - Xylanimonas protaetiae FW10M-9; GenBank QAY71641.1; UniProt A0A4V0YGL6

This is Glycoside Hydrolase family GH13_18.